23S rRNA modification in Mameliella alba KU6B

Genome GCF_011405015.1 (Alphaproteobacteria); 6 of 12 orthologous groups present.

- RlmH, 23S rRNA pseudoU1915 N3-methylase RlmH (COG1576; EC 2.1.1.177): KU6B_RS03645 (WP_172429041.1, 156 aa)
  pseudouridine(1915) in 23S rRNA + S-adenosyl-L-methionine = N(3)-methylpseudouridine(1915) in 23S rRNA + S-adenosyl-L-homocysteine + H(+)
- RlmJ, 23S rRNA A2030 N6-methylase RlmJ (COG2961; EC 2.1.1.266): KU6B_RS17975 (WP_172430467.1, 263 aa)
  adenosine(2030) in 23S rRNA + S-adenosyl-L-methionine = N(6)-methyladenosine(2030) in 23S rRNA + S-adenosyl-L-homocysteine + H(+)
- RlmK, 23S rRNA G2069 N7-methylase RlmK or C1962 C5-methylase RlmI (COG1092; EC 2.1.1.264): KU6B_RS12710 (WP_172429925.1, 402 aa)
  guanosine(2069) in 23S rRNA + S-adenosyl-L-methionine = N(2)-methylguanosine(2069) in 23S rRNA + S-adenosyl-L-homocysteine + H(+)
- RlmL, 23S rRNA G2445 N2-methylase RlmL (COG0116; EC 2.1.1.173): KU6B_RS21395 (WP_172430783.1, 364 aa)
  guanosine(2445) in 23S rRNA + S-adenosyl-L-methionine = N(2)-methylguanosine(2445) in 23S rRNA + S-adenosyl-L-homocysteine + H(+)
- RlmN, 23S rRNA A2503 and tRNA A37 adenine C2-methylase RlmN (COG0820; EC 2.1.1.192): KU6B_RS00910 (WP_043147030.1, 394 aa)
  (1) adenosine(2503) in 23S rRNA + 2 reduced [2Fe-2S]-[ferredoxin] + 2 S-adenosyl-L-methionine = 2-methyladenosine(2503) in 23S rRNA + 5'-deoxyadenosine + L-methionine + 2 oxidized [2Fe-2S]-[ferredoxin] + S-adenosyl-L-homocysteine. (2) adenosine(37) in tRNA + 2 reduced [2Fe-2S]-[ferredoxin] + 2 S-adenosyl-L-methionine = 2-methyladenosine(37) in tRNA + 5'-deoxyadenosine + L-methionine + 2 oxidized [2Fe-2S]-[ferredoxin] + S-adenosyl-L-homocysteine
- RluA, 23S rRNA- or tRNA-specific pseudouridine synthase RluA (COG0564; EC 5.4.99.28;EC 5.4.99.29): KU6B_RS18150 (WP_069209073.1, 340 aa), KU6B_RS20620 (WP_172430709.1, 215 aa), KU6B_RS24480 (WP_043140935.1, 347 aa)
  uridine(32) in tRNA = pseudouridine(32) in tRNA; uridine(746) in 23S rRNA = pseudouridine(746) in 23S rRNA
Not found in this genome: RlmE (COG0293), RlmF (COG3129), RlmM (COG2933), RlhA (COG0826), MrnC (COG1939), YhaM (COG3481)
